A KEGG organism pathway
Organism: Komagataeibacter saccharivorans (Prokaryotes > Bacteria > Alphaproteobacteria > Komagataeibacter)
Genes are placed on KEGG's reference pathway by orthology. The organism may not use every step.

## Reactions
* L-Tyrosine => L-Tyrosyl-tRNA(Tyr). ATP + L-Tyrosine + tRNA(Tyr) <=> AMP + Diphosphate + L-Tyrosyl-tRNA(Tyr) (R02918, EC 6.1.1.1). Catalysed by tyrosyl-tRNA synthetase: tyrS (CD178_00681).
* L-Alanine => L-Alanyl-tRNA. ATP + L-Alanine + tRNA(Ala) <=> AMP + Diphosphate + L-Alanyl-tRNA (R03038, EC 6.1.1.7). Catalysed by alanyl-tRNA synthetase: alaS (CD178_00529).
* L-Arginine => L-Arginyl-tRNA(Arg). ATP + L-Arginine + tRNA(Arg) <=> AMP + Diphosphate + L-Arginyl-tRNA(Arg) (R03646, EC 6.1.1.19). Catalysed by arginyl-tRNA synthetase: argS (CD178_00554).
* L-Asparaginyl-tRNA(Asn) => L-Aspartyl-tRNA(Asn). L-Asparaginyl-tRNA(Asn) + L-Glutamate + Orthophosphate + ADP <=> L-Aspartyl-tRNA(Asn) + L-Glutamine + ATP + H2O (R04212, EC 6.3.5.6). Catalysed by aspartyl-tRNA(Asn)/glutamyl-tRNA(Gln) amidotransferase subunit A: gatA (CD178_02435), atzE_2 (CD178_02515); aspartyl-tRNA(Asn)/glutamyl-tRNA(Gln) amidotransferase subunit B: gatB (CD178_02436); aspartyl-tRNA(Asn)/glutamyl-tRNA(Gln) amidotransferase subunit C: gatC (CD178_02434).
* L-Cysteine => L-Cysteinyl-tRNA(Cys). ATP + L-Cysteine + tRNA(Cys) <=> AMP + Diphosphate + L-Cysteinyl-tRNA(Cys) (R03650, EC 6.1.1.16). Catalysed by cysteinyl-tRNA synthetase: cysS (CD178_00538).
* Glutaminyl-tRNA => L-Glutamyl-tRNA(Gln). Glutaminyl-tRNA + L-Glutamate + Orthophosphate + ADP <=> L-Glutamyl-tRNA(Gln) + L-Glutamine + ATP + H2O (R03905, EC 6.3.5.7). Catalysed by aspartyl-tRNA(Asn)/glutamyl-tRNA(Gln) amidotransferase subunit A: gatA, atzE_2; aspartyl-tRNA(Asn)/glutamyl-tRNA(Gln) amidotransferase subunit B: gatB; aspartyl-tRNA(Asn)/glutamyl-tRNA(Gln) amidotransferase subunit C: gatC.
* Glycine => Glycyl-tRNA(Gly). ATP + Glycine + tRNA(Gly) <=> AMP + Diphosphate + Glycyl-tRNA(Gly) (R03654, EC 6.1.1.14). Catalysed by glycyl-tRNA synthetase alpha chain: glyQ (CD178_00644); glycyl-tRNA synthetase beta chain: glyS (CD178_00645).
* L-Histidine => L-Histidyl-tRNA(His). ATP + L-Histidine + tRNA(His) <=> AMP + Diphosphate + L-Histidyl-tRNA(His) (R03655, EC 6.1.1.21). Catalysed by histidyl-tRNA synthetase: hisS (CD178_02378).
* L-Isoleucine => L-Isoleucyl-tRNA(Ile). ATP + L-Isoleucine + tRNA(Ile) <=> AMP + Diphosphate + L-Isoleucyl-tRNA(Ile) (R03656, EC 6.1.1.5). Catalysed by isoleucyl-tRNA synthetase: ileS (CD178_01599).
* L-Leucine => L-Leucyl-tRNA. ATP + L-Leucine + tRNA(Leu) <=> AMP + Diphosphate + L-Leucyl-tRNA (R03657, EC 6.1.1.4). Catalysed by leucyl-tRNA synthetase: leuS (CD178_00698).
* L-Lysine => L-Lysyl-tRNA. ATP + L-Lysine + tRNA(Lys) <=> AMP + Diphosphate + L-Lysyl-tRNA (R03658, EC 6.1.1.6). Catalysed by lysyl-tRNA synthetase, class I: lysS (CD178_00417).
* L-Methionine => L-Methionyl-tRNA. ATP + L-Methionine + tRNA(Met) <=> AMP + Diphosphate + L-Methionyl-tRNA (R03659, EC 6.1.1.10). Catalysed by methionyl-tRNA synthetase: metG (CD178_02238).
* L-Methionyl-tRNA + 10-Formyltetrahydrofolate <=> Tetrahydrofolate + N-Formylmethionyl-tRNA (R03940, EC 2.1.2.9). Catalysed by methionyl-tRNA formyltransferase: fmt (CD178_00474).
* L-Phenylalanine => L-Phenylalanyl-tRNA(Phe). ATP + L-Phenylalanine + tRNA(Phe) <=> AMP + Diphosphate + L-Phenylalanyl-tRNA(Phe) (R03660, EC 6.1.1.20). Catalysed by phenylalanyl-tRNA synthetase alpha chain: pheS (CD178_02303); phenylalanyl-tRNA synthetase beta chain: pheT (CD178_02304).
* L-Proline => L-Prolyl-tRNA(Pro). ATP + L-Proline + tRNA(Pro) <=> AMP + Diphosphate + L-Prolyl-tRNA(Pro) (R03661, EC 6.1.1.15). Catalysed by prolyl-tRNA synthetase: proS (CD178_02033).
* L-Serine => L-Seryl-tRNA(Ser). ATP + L-Serine + tRNA(Ser) <=> AMP + Diphosphate + L-Seryl-tRNA(Ser) (R03662, EC 6.1.1.11). Catalysed by seryl-tRNA synthetase: serS (CD178_00548).
* L-Threonine => L-Threonyl-tRNA(Thr). ATP + L-Threonine + tRNA(Thr) <=> AMP + Diphosphate + L-Threonyl-tRNA(Thr) (R03663, EC 6.1.1.3). Catalysed by threonyl-tRNA synthetase: thrS (CD178_01577).
* L-Tryptophan => L-Tryptophanyl-tRNA(Trp). ATP + L-Tryptophan + tRNA(Trp) <=> AMP + Diphosphate + L-Tryptophanyl-tRNA(Trp) (R03664, EC 6.1.1.2). Catalysed by tryptophanyl-tRNA synthetase: trpS (CD178_02280).
* L-Valine => L-Valyl-tRNA(Val). ATP + L-Valine + tRNA(Val) <=> AMP + Diphosphate + L-Valyl-tRNA(Val) (R03665, EC 6.1.1.9). Catalysed by valyl-tRNA synthetase: valS (CD178_00203).
* L-Aspartate => L-Aspartyl-tRNA(Asp). tRNA(Asp) + L-Aspartate + ATP <=> L-Aspartyl-tRNA(Asp) + Diphosphate + AMP (R05577, EC 6.1.1.12). Catalysed by aspartyl-tRNA synthetase: aspS (CD178_00559).
* L-Glutamate => L-Glutamyl-tRNA(Glu). tRNA(Glu) + L-Glutamate + ATP <=> L-Glutamyl-tRNA(Glu) + Diphosphate + AMP (R05578, EC 6.1.1.17). Catalysed by glutamyl-tRNA synthetase: gltX_1 (CD178_00540), gltX_2 (CD178_01618).
* L-Serine => L-Seryl-tRNA(Sec). ATP + L-Serine + tRNA(Sec) <=> AMP + Diphosphate + L-Seryl-tRNA(Sec) (R08218, EC 6.1.1.11). Catalysed by seryl-tRNA synthetase: serS.

## Other genes on the map
* CD178_01223: tRNA-Arg [K14219]
* CD178_01369: tRNA-Gly [K14225]
* CD178_01216: tRNA-Ile [K14227]

The pathway described above: Aminoacyl-tRNA biosynthesis - Komagataeibacter saccharivorans
KEGG pathway ksc00970
Class: Genetic Information Processing > Translation
